Regulon: LOC105159616 targets
Species: Sesamum indicum
Database: PlantRegMap
Method: promoter scan with the factor's binding motif, no further support

Genes with the motif in their promoter (536):
LOC105155179, LOC105155237, LOC105155264, LOC105155277, LOC105155339, LOC105155365, LOC105155445, LOC105155477, LOC105155479, LOC105155486, LOC105155496, LOC105155508, LOC105155562, LOC105155648, LOC105155705, LOC105155716, LOC105155784, LOC105155833, LOC105155859, LOC105155899, LOC105155900, LOC105155908, LOC105155918, LOC105155930, LOC105155946,
LOC105155951, LOC105155979, LOC105156220, LOC105156396, LOC105156403, LOC105156432, LOC105156457, LOC105156577, LOC105156711, LOC105156747, LOC105156813, LOC105156814, LOC105157041, LOC105157076, LOC105157102, LOC105157119, LOC105157147, LOC105157198, LOC105157343, LOC105157345, LOC105157421, LOC105157424, LOC105157469, LOC105157472, LOC105157505,
LOC105157516, LOC105157575, LOC105157594, LOC105157652, LOC105157653, LOC105157895, LOC105157982, LOC105157995, LOC105158074, LOC105158132, LOC105158311, LOC105158316, LOC105158334, LOC105158504, LOC105158519, LOC105158580, LOC105158586, LOC105158593, LOC105158616, LOC105158621, LOC105158716, LOC105158780, LOC105158842, LOC105158990, LOC105159040,
LOC105159127, LOC105159135, LOC105159193, LOC105159290, LOC105159338, LOC105159421, LOC105159437, LOC105159445, LOC105159456, LOC105159460, LOC105159522, LOC105159602, LOC105159638, LOC105159641, LOC105159658, LOC105159736, LOC105159738, LOC105159747, LOC105159806, LOC105159891, LOC105159936, LOC105159983, LOC105160034, LOC105160095, LOC105160135,
LOC105160153, LOC105160157, LOC105160177, LOC105160187, LOC105160236, LOC105160267, LOC105160284, LOC105160295, LOC105160313, LOC105160320, LOC105160366, LOC105160382, LOC105160566, LOC105160596, LOC105160628, LOC105160685, LOC105160729, LOC105160782, LOC105160784, LOC105160965, LOC105161073, LOC105161085, LOC105161155, LOC105161226, LOC105161240,
LOC105161241, LOC105161249, LOC105161288, LOC105161340, LOC105161512, LOC105161541, LOC105161542, LOC105161573, LOC105161578, LOC105161673, LOC105161727, LOC105161730, LOC105161765, LOC105161878, LOC105161940, LOC105161979, LOC105162023, LOC105162264, LOC105162298, LOC105162300, LOC105162326, LOC105162416, LOC105162422, LOC105162427, LOC105162464,
LOC105162468, LOC105162480, LOC105162517, LOC105162604, LOC105162638, LOC105162651, LOC105162654, LOC105162667, LOC105162683, LOC105162707, LOC105162763, LOC105162785, LOC105162793, LOC105162951, LOC105162996, LOC105163054, LOC105163058, LOC105163112, LOC105163246, LOC105163377, LOC105163430, LOC105163521, LOC105163622, LOC105163738, LOC105163765,
LOC105163813, LOC105163860, LOC105163923, LOC105164040, LOC105164072, LOC105164084, LOC105164088, LOC105164098, LOC105164151, LOC105164169, LOC105164324, LOC105164352, LOC105164381, LOC105164417, LOC105164422, LOC105164436, LOC105164448, LOC105164565, LOC105164601, LOC105164621, LOC105164779, LOC105164780, LOC105164955, LOC105165005, LOC105165006,
LOC105165019, LOC105165032, LOC105165080, LOC105165133, LOC105165148, LOC105165196, LOC105165304, LOC105165357, LOC105165527, LOC105165571, LOC105165661, LOC105165680, LOC105165803, LOC105165831, LOC105165841, LOC105165868, LOC105165926, LOC105165983, LOC105166020, LOC105166042, LOC105166179, LOC105166202, LOC105166205, LOC105166226, LOC105166251,
LOC105166320, LOC105166362, LOC105166558, LOC105166629, LOC105166738, LOC105166741, LOC105166761, LOC105166815, LOC105166831, LOC105166909, LOC105166927, LOC105166931, LOC105166944, LOC105166996, LOC105167014, LOC105167118, LOC105167120, LOC105167221, LOC105167270, LOC105167308, LOC105167309, LOC105167316, LOC105167341, LOC105167355, LOC105167366,
LOC105167397, LOC105167417, LOC105167429, LOC105167497, LOC105167590, LOC105167682, LOC105167708, LOC105167711, LOC105167783, LOC105167833, LOC105167859, LOC105167873, LOC105167904, LOC105167936, LOC105167992, LOC105168068, LOC105168115, LOC105168116, LOC105168119, LOC105168332, LOC105168350, LOC105168369, LOC105168381, LOC105168437, LOC105168491,
LOC105168505, LOC105168509, LOC105168668, LOC105168676, LOC105168677, LOC105168699, LOC105168821, LOC105168916, LOC105168925, LOC105169032, LOC105169034, LOC105169115, LOC105169119, LOC105169138, LOC105169160, LOC105169181, LOC105169200, LOC105169241, LOC105169290, LOC105169386, LOC105169390, LOC105169422, LOC105169441, LOC105169570, LOC105169571,
LOC105169592, LOC105169616, LOC105169754, LOC105169913, LOC105170041, LOC105170109, LOC105170150, LOC105170157, LOC105170196, LOC105170204, LOC105170268, LOC105170283, LOC105170334, LOC105170368, LOC105170415, LOC105170456, LOC105170477, LOC105170539, LOC105170570, LOC105170695, LOC105170866, LOC105170934, LOC105171004, LOC105171006, LOC105171022,
LOC105171076, LOC105171141, LOC105171258, LOC105171259, LOC105171260, LOC105171261, LOC105171263, LOC105171264, LOC105171359, LOC105171381, LOC105171389, LOC105171411, LOC105171425, LOC105171442, LOC105171460, LOC105171512, LOC105171538, LOC105171611, LOC105171694, LOC105171723, LOC105171805, LOC105171837, LOC105171843, LOC105171971, LOC105172059,
LOC105172091, LOC105172210, LOC105172214, LOC105172250, LOC105172313, LOC105172345, LOC105172351, LOC105172403, LOC105172479, LOC105172490, LOC105172575, LOC105172612, LOC105172642, LOC105172649, LOC105172669, LOC105172699, LOC105172751, LOC105172826, LOC105172834, LOC105172891, LOC105172958, LOC105173003, LOC105173010, LOC105173033, LOC105173083,
LOC105173092, LOC105173096, LOC105173135, LOC105173140, LOC105173377, LOC105173510, LOC105173525, LOC105173594, LOC105173597, LOC105173619, LOC105173660, LOC105173796, LOC105173803, LOC105173807, LOC105173929, LOC105173933, LOC105173935, LOC105173959, LOC105174170, LOC105174267, LOC105174559, LOC105174635, LOC105174665, LOC105174667, LOC105174757,
LOC105174786, LOC105174868, LOC105174883, LOC105174950, LOC105174966, LOC105175021, LOC105175047, LOC105175066, LOC105175261, LOC105175264, LOC105175271, LOC105175287, LOC105175295, LOC105175376, LOC105175384, LOC105175396, LOC105175407, LOC105175438, LOC105175441, LOC105175456, LOC105175464, LOC105175631, LOC105175669, LOC105175678, LOC105175716,
LOC105175717, LOC105175726, LOC105175770, LOC105175882, LOC105175953, LOC105175959, LOC105176002, LOC105176012, LOC105176100, LOC105176103, LOC105176171, LOC105176172, LOC105176352, LOC105176358, LOC105176367, LOC105176426, LOC105176437, LOC105176451, LOC105176527, LOC105176589, LOC105176624, LOC105176715, LOC105176719, LOC105176755, LOC105176789,
LOC105176834, LOC105176838, LOC105176851, LOC105176864, LOC105176897, LOC105177042, LOC105177053, LOC105177060, LOC105177092, LOC105177225, LOC105177260, LOC105177280, LOC105177290, LOC105177345, LOC105177409, LOC105177425, LOC105177477, LOC105177514, LOC105177560, LOC105177562, LOC105177564, LOC105177585, LOC105177597, LOC105177607, LOC105177673,
LOC105177761, LOC105177776, LOC105177794, LOC105177854, LOC105177969, LOC105177974, LOC105178039, LOC105178389, LOC105178394, LOC105178435, LOC105178471, LOC105178491, LOC105178522, LOC105178533, LOC105178600, LOC105178650, LOC105178665, LOC105178682, LOC105178690, LOC105178700, LOC105178701, LOC105178907, LOC105178972, LOC105179041, LOC105179042,
LOC105179138, LOC105179209, LOC105179225, LOC105179280, LOC105179293, LOC105179342, LOC105179369, LOC105179475, LOC105179477, LOC105179566, LOC105179598, LOC105179610, LOC105179613, LOC105179682, LOC105179698, LOC105179760, LOC105179832, LOC105179906, LOC105179991, LOC105180165, LOC105180175, LOC105180225, LOC105180253, LOC105180277, LOC105180302,
LOC105180373, TRNAC-GCA, TRNAI-AAU, TRNAI-UAU, TRNAK-UUU, TRNAL-UAA, TRNAL-UAG, TRNAN-GUU, TRNAP-UGG, TRNAR-CCU, TRNAR-UCU
